Organism: Caldivirga maquilingensis IC-167. Proteins placed by automatic annotation (unreviewed entries).

Sub-pathway: coproporphyrinogen-III from 5-aminolevulinate
Step 1 of 4: porphobilinogen synthase (EC 4.2.1.24). Genes: Cmaq_1740 (A8MAI6)
  2 5-aminolevulinate = porphobilinogen + 2 H2O + H(+) [RHEA:24064]

Pathway: protoporphyrin-IX biosynthesis (porphyrin-containing compound metabolism) in Caldivirga maquilingensis IC-167.
